Vitamin B2 metabolism in Bifidobacterium longum ERR2230133
Subsystem of AGORA2 Bifidobacterium longum ERR2230133, a genome-scale metabolic model of Bifidobacterium longum ERR2230133, version 2.01. It holds 5 reactions and 6 genes.

reaction | equation | compartment | EC | gene rule | PMID
FERO: Ferroxidase | 4 Fe2+ + 4 H+ + O2 => 4 Fe3+ + 2 H2O | cytosol | 1.16.3.1 | ERR2230133.contigs.RAST.CDS.1794 | -
GTPDPK: GTP diphosphokinase | ATP + GTP => AMP + Guanosine 3-diphosphate 5-triphosphate + H+ | cytosol | 2.7.6.5 | ERR2230133.contigs.RAST.CDS.842 or ERR2230133.contigs.RAST.CDS.877 | -
NTD5_a: 5-Nucleotidase (dTMP) | H2O + NMN => phosphate + N-Ribosylnicotinamide | cytosol | 3.1.3.35, 3.1.3.5, 3.1.3.89 | ERR2230133.contigs.RAST.CDS.573 or ERR2230133.contigs.RAST.CDS.585 | -
RBFK: Riboflavin Kinase | ATP + Riboflavin => ADP + FMN + H+ | cytosol | 2.7.1.26 | ERR2230133.contigs.RAST.CDS.1777 and ERR2230133.contigs.RAST.CDS.1777 | -
FMNAT: FMN Adenylyltransferase | ATP + FMN + H+ => FAD + Diphosphate | cytosol | 2.7.7.2 | ERR2230133.contigs.RAST.CDS.1777 and ERR2230133.contigs.RAST.CDS.1777 | -